A KEGG organism pathway
Organism: Pseudoalteromonas translucida KMM 520 (Prokaryotes > Bacteria > other Gammaproteobacteria > Pseudoalteromonas)
Genes are placed on KEGG's reference pathway by orthology. The organism may not use every step.

[Reactions]
* L-Selenocysteine => L-Alanine + Hydrogen selenide. L-Selenocysteine + Reduced acceptor <=> Hydrogen selenide + L-Alanine + Acceptor (R03599, EC 4.4.1.16). Catalysed by cysteine desulfurase / selenocysteine lyase: sufS (PTRA_a2050).
* Selenate => Adenylyl selenate. ATP + Selenate <=> Diphosphate + Adenylyl selenate (R04929, EC 2.7.7.4). Catalysed by sulfate adenylyltransferase subunit 1: cysN (PTRA_a0226); sulfate adenylyltransferase subunit 2: cysD (PTRA_a0227).
* L-Selenocysteine => L-Selenocystathionine. O-Phosphorylhomoserine + L-Selenocysteine <=> L-Selenocystathionine + Orthophosphate (R04944, EC 2.5.1.48). Catalysed by cystathionine gamma-synthase: metB (PTRA_a3259).
* L-Selenocystathionine => Selenohomocysteine. L-Selenocystathionine + H2O <=> Selenohomocysteine + Ammonia + Pyruvate (R04941, EC 4.4.1.13). Catalysed by cysteine-S-conjugate beta-lyase: metC (PTRA_a2360).
* Selenohomocysteine => L-Selenomethionine. Selenohomocysteine + 5-Methyltetrahydropteroyltri-L-glutamate <=> L-Selenomethionine + Tetrahydropteroyltri-L-glutamate (R09365, EC 2.1.1.13, 2.1.1.14). Catalysed by 5-methyltetrahydrofolate--homocysteine methyltransferase: metH (PTRA_a2697), PTRA_a2698; 5-methyltetrahydropteroyltriglutamate--homocysteine methyltransferase: metE (PTRA_a1854).
* L-Selenomethionine => Methaneselenol. L-Selenomethionine + H2O <=> Methaneselenol + Ammonia + 2-Oxobutanoate (R04770, EC 4.4.1.11). Catalysed by methionine-gamma-lyase: PTRA_a2509.
* L-Selenomethionine => Selenomethionyl-tRNA(Met). ATP + L-Selenomethionine + tRNA(Met) <=> AMP + Diphosphate + Selenomethionyl-tRNA(Met) (R04773, EC 6.1.1.10). Catalysed by methionyl-tRNA synthetase: metG (PTRA_a1665).
* L-Selenocysteine => L-Selenocystathionine. O-Succinyl-L-homoserine + L-Selenocysteine <=> L-Selenocystathionine + Succinate (R04946, EC 2.5.1.48). Catalysed by cystathionine gamma-synthase: metB.
* Selenite => Hydrogen selenide. Hydrogen selenide + 3 NADP+ + 3 H2O <=> Selenite + 3 NADPH + 5 H+ (R03596, EC 1.8.1.9). Catalysed by thioredoxin reductase (NADPH): trxB (PTRA_a2129).
* Methylselenic acid => Methaneselenol. 2 NADPH + 2 H+ + Methylselenic acid <=> 2 NADP+ + 2 H2O + Methaneselenol (R09372, EC 1.8.1.9). Catalysed by thioredoxin reductase (NADPH): trxB.

[Compounds on the reference map, across all species]
Protein; L-Alanine; Hydrogen selenide; Dimethyl selenide; Selenophosphoric acid; L-Selenomethionine; Selenomethionyl-tRNA(Met); Selenite; Adenylyl selenate; L-Selenocysteine; Se-Methyl-L-selenocysteine; Se-Methylselenomethionine; gamma-Glutamyl-Se-methylselenocysteine; Selenate; Selenohomocysteine; L-Selenocystathionine; Methaneselenol; L-Seryl-tRNA(Sec); L-Selenocysteinyl-tRNA(Sec); O-Phosphoseryl-tRNA(Sec); Selenodiglutathione; Glutathioselenol; Trimethylselenonium; 1-Methylseleno-N-acetyl-D-galactosamine; Methylselenic acid; Methylselenopyruvate; Methylselenocysteine Se-oxide

The pathway described above: Selenocompound metabolism - Pseudoalteromonas translucida KMM 520
KEGG pathway ptn00450
Class: Metabolism > Metabolism of other amino acids
